EMBL GEMs Kitasatospora setae KM 6054: TCA cycle
Organism: Kitasatospora setae KM 6054
4 reactions and 4 genes.
The model file names no subsystems; reactions are grouped by the subsystem or pathway that their identifiers have in BiGG, VMH, KEGG or MetaCyc, so a group may be only a fragment of its pathway.

1. 2-oxoglutarate synthase (rev) (OOR3r), EC 1.2.7.3
   2-Oxoglutarate + Coenzyme A + H+ + Oxidized ferredoxin => CO2 + Succinyl-CoA + Reduced ferredoxin  (cytosol)

2. Pyruvate carboxylase (PC), EC 6.4.1.1
   ATP + Bicarbonate + Pyruvate => ADP + H+ + Oxaloacetate + Phosphate  (cytosol)
   Genes: WP_014138511.1

3. Pyruvate dehydrogenase (dihydrolipoamide dehydrogenase) reversible (PDHcr), EC 1.8.1.4
   Nicotinamide adenine dinucleotide + Dihydrolipoamide => H+ + Nicotinamide adenine dinucleotide - reduced + Lipoamide  (cytosol)
   Genes: WP_014139176.1 or (WP_014134185.1 and WP_033259271.1)

4. Oxoglutarate dehydrogenase (lipoamide) (AKGDa), EC 1.2.4.2
   2-Oxoglutarate + H+ + Lipoamide <=> CO2 + S Succinyldihydrolipoamide  (cytosol)